Phenylacetate degradation in Adlercreutzia mucosicola

Class: Aromatic compound metabolism. Proteins placed by automatic annotation (unreviewed entries).

Member: phenylacetate--CoA ligase (EC 6.2.1.30). Genes: GKZ27_00480 (A0A6N8JJ95), GKZ27_00445 (A0A6N8JJA7)
  2-phenylacetate + ATP + CoA = phenylacetyl-CoA + AMP + diphosphate [RHEA:20956]
